# Protein homeostasis > protein quality control > ER Quality Control (ERQC) machinery > BiP chaperone system > nucleotide exchange factor (Grp170)

Organism: Brassica rapa
Source: MapMan bin assignment (PLAZA 5.0)

Genes assigned to this bin (2):
- BraA03t14104Z
- BraA01t01991Z

Identifier: 19.1.1.2.5
Parent bin: Protein homeostasis > protein quality control > ER Quality Control (ERQC) machinery > BiP chaperone system
